Organism: Haliaeetus albicilla. Proteins placed by automatic annotation (unreviewed entries).

Sub-pathway: thiamine diphosphate from thiamine
Step 1 of 1. Genes: Tpk1 (HALALB_R05962, A0A7K7NF77)
  thiamine + UTP = thiamine diphosphate + UMP + H(+) [RHEA:79423]

Pathway: thiamine diphosphate biosynthesis (cofactor biosynthesis) in Haliaeetus albicilla.
